beta-Lactam resistance - Streptomyces nigra
KEGG pathway snz01501
Organism: Streptomyces nigra (Prokaryotes > Bacteria > Actinomycetota > Streptomyces)
Derived from the reference map by orthology, which does not show that the pathway is active here.
Only part of this genome's gene assignments is listed here.
Class: Human Diseases > Drug resistance: antimicrobial

Interactions and regulation (reference wiring, genes placed by orthology):
Key: -> activation, -| inhibition, => induced expression, =| repressed expression, --- binding, -+- dissociation, ..> indirect effect, -/- lost interaction, ... state change.
DC008_10785 [penP] -| beta-Lactam antibiotics
beta-Lactam antibiotics -| DC008_22420 [mrcA]; mrdA; DC008_08820 [ftsI]
beta-Lactam antibiotics -> DC008_22675 [oppF] (indirect effect)
DC008_22675 [oppF] -> DC008_12165 [nagZ]/DC008_23275 [nagZ] (indirect effect)

Genes:
DC008_12165: beta-N-acetylhexosaminidase [K01207; EC 3.2.1.52]
DC008_23275: sugar hydrolase [K01207; EC 3.2.1.52]
DC008_08820: cell division protein [K03587; EC 3.4.16.4]
DC008_22420: penicillin-binding protein [K05366; EC 2.4.99.28, 3.4.16.4]
mrdA (DC008_11260): penicillin-binding protein 2 [K05515; EC 3.4.16.4]
DC008_22675: peptide ABC transporter ATP-binding protein [K10823]
DC008_10785: class A beta-lactamase [K17836; EC 3.5.2.6]
